RNA processing > pre-mRNA splicing > spliceosome assembly and disassembly > RNA helicase activities > RNA helicase (Brr2)
Cenchrus purpureus, MapMan bin assignment (PLAZA 5.0)

Identifier: 16.2.7.1.4
Parent bin: RNA processing > pre-mRNA splicing > spliceosome assembly and disassembly > RNA helicase activities

Genes assigned to this bin (10):
GWHGAORA012057, GWHGAORA026713, GWHGAORA028355, GWHGAORA028371, GWHGAORA028372, GWHGAORA037013, GWHGAORA037049, GWHGAORA055048, GWHGAORA057934, GWHGAORA062485
